A KEGG organism pathway
Organism: Methanococcus maripaludis OS7 (Prokaryotes > Archaea > Methanobacteriota > Methanococcus)
The steps and any description are KEGG's general ones. This genome's genes are matched to them by orthology.

## Reactions
* L-Methionine => S-Adenosyl-L-methionine. Orthophosphate + Diphosphate + S-Adenosyl-L-methionine <=> ATP + L-Methionine + H2O (R00177, EC 2.5.1.6). Catalysed by S-adenosylmethionine synthetase: mat (MMOS7_17540).
* 3-Dehydroshikimate => 3,5-Dehydroshikimate. 3-Dehydroshikimate + NADP+ <=> 3,5-Dehydroshikimate + NADPH + H+ (R12885, EC 1.1.1.25). Catalysed by shikimate dehydrogenase: aroE (MMOS7_10120).

The pathway described above: Biosynthesis of various plant secondary metabolites - Methanococcus maripaludis OS7
KEGG pathway mmao00999
Class: Metabolism > Biosynthesis of other secondary metabolites
